Glutathione metabolism - Streptomyces subrutilus
KEGG pathway ssub00480
Organism: Streptomyces subrutilus (Prokaryotes > Bacteria > Actinomycetota > Streptomyces)
Projected from a reference pathway through KEGG orthologs, so not all of it need apply to this organism.
Class: Metabolism > Metabolism of other amino acids

Reactions:
L-Glutamate => gamma-L-Glutamyl-L-cysteine. ATP + L-Glutamate + L-Cysteine <=> ADP + Orthophosphate + gamma-L-Glutamyl-L-cysteine (R00894, EC 6.3.2.2). Catalysed by glutamate---cysteine ligase: egtA (CP968_05385); glutamate---cysteine ligase / carboxylate-amine ligase: CP968_03195, CP968_03970, CP968_22755, CP968_33525.
5-Oxoproline => L-Glutamate. ATP + 5-Oxoproline + 2 H2O <=> ADP + Orthophosphate + L-Glutamate (R00251, EC 3.5.2.9). Catalysed by 5-oxoprolinase (ATP-hydrolysing) subunit A: CP968_27585.
Glutathione => Glutathione disulfide. Hydrogen peroxide + 2 Glutathione <=> Glutathione disulfide + 2 H2O (R00274, EC 1.11.1.9). Catalysed by glutathione peroxidase: CP968_07395.
Glutathione => Cys-Gly + L-Glutamate. Glutathione + H2O <=> Cys-Gly + L-Glutamate (R00494, EC 3.4.19.13). Catalysed by gamma-glutamyltranspeptidase / glutathione hydrolase: ggt (CP968_07130).
Cys-Gly => Glycine + L-Cysteine. Cys-Gly + H2O <=> L-Cysteine + Glycine (R00899, EC 3.4.11.1, 3.4.11.2). Catalysed by leucyl aminopeptidase: CP968_23785; aminopeptidase N: pepN (CP968_21860), pepN (CP968_21890), pepN (CP968_24725).
Glutathione + L-Amino acid => (5-L-Glutamyl)-L-amino acid + Cys-Gly. Glutathione + L-Amino acid <=> Cys-Gly + (5-L-Glutamyl)-L-amino acid (R01262, EC 2.3.2.2). Catalysed by gamma-glutamyltranspeptidase / glutathione hydrolase: ggt.
R-S-Glutathione => R-S-Cysteinylglycine + L-Glutamate. R-S-Glutathione + H2O <=> R-S-Cysteinylglycine + L-Glutamate (R03916, EC 2.3.2.2). Catalysed by gamma-glutamyltranspeptidase / glutathione hydrolase: ggt.
R-S-Cysteinylglycine => S-Substituted L-cysteine + Glycine. R-S-Cysteinylglycine + H2O <=> S-Substituted L-cysteine + Glycine (R04951, EC 3.4.11.1, 3.4.11.2). Catalysed by leucyl aminopeptidase: CP968_23785; aminopeptidase N: pepN.
NADP+ => NADPH. Isocitrate + NADP+ <=> 2-Oxoglutarate + CO2 + NADPH + H+ (R00267, EC 1.1.1.42). Catalysed by isocitrate dehydrogenase: CP968_06205.
NADP+ => NADPH. 6-Phospho-D-gluconate + NADP+ <=> D-Ribulose 5-phosphate + CO2 + NADPH + H+ (R01528, EC 1.1.1.44). Catalysed by 6-phosphogluconate dehydrogenase: gndA (CP968_05595), gnd (CP968_16970).
NADP+ => NADPH. beta-D-Glucose 6-phosphate + NADP+ <=> D-Glucono-1,5-lactone 6-phosphate + NADPH + H+ (R02736, EC 1.1.1.363, 1.1.1.49). Catalysed by glucose-6-phosphate 1-dehydrogenase: zwf (CP968_03610), CP968_25095.
Putrescine => Spermidine. S-Adenosylmethioninamine + Putrescine <=> 5'-Methylthioadenosine + Spermidine (R01920, EC 2.5.1.16). Catalysed by spermidine synthase: CP968_15855.
Cadaverine => Aminopropylcadaverine. S-Adenosylmethioninamine + Cadaverine <=> 5'-Methylthioadenosine + Aminopropylcadaverine (R08359, EC 2.5.1.16). Catalysed by spermidine synthase: CP968_15855.
